A KEGG organism pathway
Organism: Flavisolibacter ginsenosidimutans (Prokaryotes > Bacteria > Bacteroidota > Flavisolibacter)
Genes are placed on KEGG's reference pathway by orthology. The organism may not use every step.

Reactions:
- 3-Oxo-OPC8-CoA => OPC6-CoA. OPC6-CoA + Acetyl-CoA <=> CoA + 3-Oxo-OPC8-CoA (R07891, EC 2.3.1.16). Catalysed by acetyl-CoA acyltransferase: FSB75_20110.
- 3-Oxo-OPC6-CoA => OPC4-CoA. OPC4-CoA + Acetyl-CoA <=> CoA + 3-Oxo-OPC6-CoA (R07895, EC 2.3.1.16). Catalysed by acetyl-CoA acyltransferase: FSB75_20110.
- 3-Oxo-OPC4-CoA => (+)-7-Isojasmonic acid CoA. (+)-7-Isojasmonic acid CoA + Acetyl-CoA <=> CoA + 3-Oxo-OPC4-CoA (R07899, EC 2.3.1.16). Catalysed by acetyl-CoA acyltransferase: FSB75_20110.

Name of this pathway: alpha-Linolenic acid metabolism - Flavisolibacter ginsenosidimutans
KEGG pathway fgg00592
Class: Metabolism > Lipid metabolism
